Organism: Sus scrofa

Receptors in cell-cell communication lists:
IL20RA: listed by ConnectomeDB2025; inferred from the human pair; PMID 11163236, 11564763, 12351624
IL20RB: listed by ConnectomeDB2025; inferred from the human pair; PMID 11163236, 11564763, 12351624, 14580208
IL22RA1: listed by ConnectomeDB2025; inferred from the human pair; PMID 11564763, 12351624

Ligand: IL20